# One carbon pool by folate - Halocella sp. SP3-1
KEGG pathway hals00670
Organism: Halocella sp. SP3-1 (Prokaryotes > Bacteria > Clostridia > Halocella)
Projected from a reference pathway through KEGG orthologs, so not all of it need apply to this organism.
Class: Metabolism > Metabolism of cofactors and vitamins

[C1-unit interconversion, prokaryotes (module M00140, complete in this genome)]
1) Tetrahydrofolate <=> 5,10-Methylenetetrahydrofolate. 5,10-Methylenetetrahydrofolate + Glycine + H2O <=> Tetrahydrofolate + L-Serine (R00945, EC 2.1.2.1). Catalysed by glycine hydroxymethyltransferase: D7D81_05630.
2) 5,10-Methylenetetrahydrofolate <=> 5,10-Methenyltetrahydrofolate. 5,10-Methylenetetrahydrofolate + NADP+ <=> 5,10-Methenyltetrahydrofolate + NADPH (R01220, EC 1.5.1.5). Catalysed by methylenetetrahydrofolate dehydrogenase (NADP+) / methenyltetrahydrofolate cyclohydrolase: folD (D7D81_14205).
3) 5,10-Methenyltetrahydrofolate <=> 10-Formyltetrahydrofolate. 5,10-Methenyltetrahydrofolate + H2O <=> 10-Formyltetrahydrofolate + H+ (R01655, EC 3.5.4.9). Catalysed by methylenetetrahydrofolate dehydrogenase (NADP+) / methenyltetrahydrofolate cyclohydrolase: folD.
4) 10-Formyltetrahydrofolate <=> Tetrahydrofolate. Tetrahydrofolate + Formate + ATP <=> ADP + Orthophosphate + 10-Formyltetrahydrofolate (R00943, EC 6.3.4.3). Catalysed by formate--tetrahydrofolate ligase: D7D81_00080.

[Methionine degradation (module M00035, partly present)]
1) L-Methionine => S-Adenosyl-L-methionine. Orthophosphate + Diphosphate + S-Adenosyl-L-methionine <=> ATP + L-Methionine + H2O (R00177, EC 2.5.1.6). Catalysed by S-adenosylmethionine synthetase: D7D81_11780.
2) S-Adenosyl-L-methionine => S-Adenosyl-L-homocysteine. Reaction R04858. No gene is listed for this step.
3) S-Adenosyl-L-homocysteine => L-Homocysteine. S-Adenosyl-L-homocysteine + H2O <=> Adenosine + L-Homocysteine (R00192, EC 3.13.2.1). Catalysed by adenosylhomocysteinase: D7D81_02190.
4) L-Serine + L-Homocysteine => L-Cystathionine. Reaction R01290. No gene is listed for this step.

[Further reactions]
5-Methyltetrahydrofolate <=> Tetrahydrofolate. 5-Methyltetrahydrofolate + L-Homocysteine <=> Tetrahydrofolate + L-Methionine (R00946, EC 2.1.1.13). Catalysed by 5-methyltetrahydrofolate--homocysteine methyltransferase: D7D81_00190.
Tetrahydrofolate <=> 5,10-Methylenetetrahydrofolate. [Protein]-S8-aminomethyldihydrolipoyllysine + Tetrahydrofolate <=> Dihydrolipoylprotein + 5,10-Methylenetetrahydrofolate + Ammonia (R04125, EC 2.1.2.10). Catalysed by glycine cleavage system T protein (aminomethyltransferase): gcvT (D7D81_02635).
Dihydrofolate <=> Tetrahydrofolate. Tetrahydrofolate + NAD+ <=> Dihydrofolate + NADH + H+ (R00936, EC 1.5.1.3). Catalysed by dihydrofolate reductase: D7D81_09565.
Dihydrofolate <=> Tetrahydrofolate. Tetrahydrofolate + NADP+ <=> Dihydrofolate + NADPH + H+ (R00939, EC 1.5.1.3). Catalysed by dihydrofolate reductase: D7D81_09565.
5,10-Methylenetetrahydrofolate <=> Tetrahydrofolate. 5,10-Methylenetetrahydrofolate + dUMP + NADPH + H+ <=> Tetrahydrofolate + dTMP + NADP+ (R06613, EC 2.1.1.148). Catalysed by thymidylate synthase (FAD): thyX (D7D81_19270).
5,10-Methenyltetrahydrofolate => Folinic acid. Folinic acid <=> 5,10-Methenyltetrahydrofolate + H2O (R02300, EC 2.1.2.10). Catalysed by glycine cleavage system T protein (aminomethyltransferase): gcvT.
Folinic acid => 5,10-Methenyltetrahydrofolate. ATP + Folinic acid + H+ <=> ADP + Orthophosphate + 5,10-Methenyltetrahydrofolate (R02301, EC 6.3.3.2). Catalysed by 5-formyltetrahydrofolate cyclo-ligase: D7D81_10920.
5,10-Methenyltetrahydrofolate => Tetrahydrofolate. 5'-Phosphoribosylglycinamide + 5,10-Methenyltetrahydrofolate + H2O <=> 5'-Phosphoribosyl-N-formylglycinamide + Tetrahydrofolate (R04326, EC 2.1.2.2). Catalysed by phosphoribosylglycinamide formyltransferase 1: D7D81_13810.
10-Formyltetrahydrofolate <=> Tetrahydrofolate. 10-Formyltetrahydrofolate + 5'-Phosphoribosylglycinamide <=> Tetrahydrofolate + 5'-Phosphoribosyl-N-formylglycinamide (R04325, EC 2.1.2.2). Catalysed by phosphoribosylglycinamide formyltransferase 1: D7D81_13810.
10-Formyltetrahydrofolate <=> Tetrahydrofolate. 10-Formyltetrahydrofolate + 1-(5'-Phosphoribosyl)-5-amino-4-imidazolecarboxamide <=> Tetrahydrofolate + 1-(5'-Phosphoribosyl)-5-formamido-4-imidazolecarboxamide (R04560, EC 2.1.2.3). Catalysed by phosphoribosylaminoimidazolecarboxamide formyltransferase / IMP cyclohydrolase: purH (D7D81_13805).
Folate => Tetrahydrofolate. Tetrahydrofolate + 2 NAD+ <=> Folate + 2 NADH + 2 H+ (R00937, EC 1.5.1.3). Catalysed by dihydrofolate reductase: D7D81_09565.
Folate => Tetrahydrofolate. Tetrahydrofolate + 2 NADP+ <=> Folate + 2 NADPH + 2 H+ (R00940, EC 1.5.1.3). Catalysed by dihydrofolate reductase: D7D81_09565.
Folate <=> Dihydrofolate. Dihydrofolate + NAD+ <=> Folate + NADH + H+ (R02235, EC 1.5.1.3). Catalysed by dihydrofolate reductase: D7D81_09565.
Folate <=> Dihydrofolate. Dihydrofolate + NADP+ <=> Folate + NADPH + H+ (R02236, EC 1.5.1.3). Catalysed by dihydrofolate reductase: D7D81_09565.

[Other genes on the map]
D7D81_02625: aminomethyl-transferring glycine dehydrogenase subunit GcvPA [K00282; EC 1.4.4.2]
D7D81_02620: glycine dehydrogenase subunit 2 [K00283; EC 1.4.4.2]
lpdA (D7D81_14985): dihydrolipoyl dehydrogenase [K00382; EC 1.8.1.4]
gcvH (D7D81_02630): glycine cleavage system protein GcvH [K02437]

[Modules complete in this genome]
Tetrahydrofolate biosynthesis, GTP => THF (M00126)
C1-unit interconversion, prokaryotes (M00140)
Glycine cleavage system (M00621)
